Organism: Clostridioides difficile 630. Proteins placed by automatic annotation (unreviewed entries).

Sub-pathway: CDP-diacylglycerol from sn-glycerol 3-phosphate
Step 3 of 3: phosphatidate cytidylyltransferase (EC 2.7.7.41). Genes: cdsA (CD630_21350, Q185S2)
  a 1,2-diacyl-sn-glycero-3-phosphate + CTP + H(+) = a CDP-1,2-diacyl-sn-glycerol + diphosphate [RHEA:16229]

Pathway: CDP-diacylglycerol biosynthesis (phospholipid metabolism) in Clostridioides difficile 630.
